Redox homeostasis > enzymatic reactive oxygen scavenging > superoxide dismutase activities > iron superoxide dismutase (FSD)
Oryza alta, MapMan bin assignment (PLAZA 5.0)

Identifier: 10.2.1.1
Parent bin: Redox homeostasis > enzymatic reactive oxygen scavenging > superoxide dismutase activities

Genes assigned to this bin (4):
GWHGAZTO036662, GWHGAZTO085559, GWHGAZTO036882, GWHGAZTO085768
